MapMan bin: Protein translocation > endoplasmic reticulum > co-translational insertion system > Sec61 subcomplex > subunit gamma
Species: Sequoiadendron giganteum
Database: MapMan bin assignment (PLAZA 5.0)
Identifier: 23.3.1.3.3
Parent bin: Protein translocation > endoplasmic reticulum > co-translational insertion system > Sec61 subcomplex

Genes assigned to this bin (2):
- SEGI_14299
- SEGI_17603
